AGORA2 Eubacterium sulci ATCC 35585: Cholesterol metabolism
Organism: Eubacterium sulci ATCC 35585
4 reactions and 3 genes.

1. Dimethylallyltranstransferase (DMATT), EC 2.5.1.1
   Dimethylallyl diphosphate + Isopentenyl diphosphate => Geranyl diphosphate + Diphosphate  (cytosol)
   Genes: g.216330.CDS.269 and g.216330.CDS.269 and g.216330.CDS.269 and g.216330.CDS.269

2. Geranyltranstransferase (GRTT), EC 2.5.1.10
   Geranyl diphosphate + Isopentenyl diphosphate => Farnesyl diphosphate + Diphosphate  (cytosol)
   Genes: (g.216330.CDS.269 and g.216330.CDS.269 and g.216330.CDS.269 and g.216330.CDS.269) or g.216330.CDS.269

3. Farnesyltranstransferase (FRTT), EC 2.5.1.29
   Farnesyl diphosphate + Isopentenyl diphosphate => 2-trans,6-trans,10-trans-geranylgeranyl diphosphate(3-) + Diphosphate  (cytosol)
   Genes: g.216330.CDS.269 or g.216330.CDS.269 or g.216330.CDS.850

4. Farnesyltranstransferase (Trans, Trans, Cis-Geranylgeranyl Diphosphate-Generating) (FT), EC 2.5.1.-
   Farnesyl diphosphate + Isopentenyl diphosphate => Diphosphate + trans,trans,cis-Geranylgeranyl diphosphate  (cytosol)
   Genes: g.216330.CDS.696

Genes: g.216330.CDS.269, g.216330.CDS.850, g.216330.CDS.696